5-phospho-alpha-D-ribose 1-diphosphate biosynthesis in Sulfurospirillum deleyianum DSM 6946

Class: Metabolic intermediate biosynthesis. Proteins placed by automatic annotation (unreviewed entries).

Sub-pathway: 5-phospho-alpha-D-ribose 1-diphosphate from D-ribose 5-phosphate (route I)
Step 1 of 1: ribose-phosphate diphosphokinase (EC 2.7.6.1). Genes: prs (Sdel_0307, D1B0M5)
  D-ribose 5-phosphate + ATP = 5-phospho-alpha-D-ribose 1-diphosphate + AMP + H(+) [RHEA:15609]
